Tetrahydrofolylpolyglutamate biosynthesis in Perca flavescens

Class: Cofactor biosynthesis. Proteins placed by automatic annotation (unreviewed entries).

Member: tetrahydrofolate synthase (EC 6.3.2.17). Genes: EPR50_G00165900 (A0A484CD07)
  (6S)-5,6,7,8-tetrahydrofolyl-(gamma-L-Glu)(n) + L-glutamate + ATP = (6S)-5,6,7,8-tetrahydrofolyl-(gamma-L-Glu)(n+1) + ADP + phosphate + H(+) [RHEA:10580]
